Valine, leucine and isoleucine biosynthesis in Methanocaldococcus vulcanius M7
Subsystem of KBase model GCF_000024625.1, a genome-scale metabolic model of Methanocaldococcus vulcanius M7. It holds 9 reactions and 10 genes.
The model file names no subsystems; reactions are grouped by the subsystem or pathway that their identifiers have in BiGG, VMH, KEGG or MetaCyc, so a group may be only a fragment of its pathway.

reaction | equation | compartment | EC | gene rule | PMID
(S)-2-Aceto-2-hydroxybutanoate:NADP+ oxidoreductase (isomerizing) | 2-Aceto-2-hydroxybutanoate <=> (R)-3-Hydroxy-3-methyl-2-oxopentanoate | cytosol | 1.1.1.86, 5.4.99.3 | ilvC | -
(R)-2,3-Dihydroxy-3-methylpentanoate:NADP+ oxidoreductase (isomerizing) | NADP + 2,3-Dihydroxy-3-methylvalerate <=> NADPH + H+ + (R)-3-Hydroxy-3-methyl-2-oxopentanoate | cytosol | 1.1.1.86 | ilvC | -
L-Valine:pyruvate aminotransferase | Pyruvate + L-Valine <=> L-Alanine + 3-Methyl-2-oxobutanoate | cytosol | 2.6.1.66 | METVU_RS01700 | -
acetyl-CoA:3-methyl-2-oxobutanoate C-acetyltransferase (thioester-hydrolysing, carboxymethyl-forming) | H2O + Acetyl-CoA + 3-Methyl-2-oxobutanoate => CoA + H+ + 2-Isopropylmalate | cytosol | 2.3.3.13, 4.1.3.12 | METVU_RS04715 | -
2-Isopropylmalate hydro-lyase | 2-Isopropylmalate <=> H2O + 2-Isopropylmaleate | cytosol | 4.2.1.33 | (hacB and hacB and leuD) or (hacA and leuC) or (hacB and hacA and leuC and hacB and leuD) | -
3-Isopropylmalate hydro-lyase | 3-Isopropylmalate <=> H2O + 2-Isopropylmaleate | cytosol | 4.2.1.33 | (hacB and hacB and leuD) or (hacA and leuC) or (hacB and hacA and leuC and hacB and leuD) | -
3-Isopropylmalate:NAD+ oxidoreductase | NAD + 3-Isopropylmalate <=> NADH + H+ + 2-isopropyl-3-oxosuccinate | cytosol | 1.1.1.85 | aksF and leuB | -
(R)-2,3-Dihydroxy-3-methylpentanoate hydro-lyase | 2,3-Dihydroxy-3-methylvalerate => H2O + 3MOP | cytosol | 4.2.1.9 | ilvD | -
(R)-2,3-Dihydroxy-3-methylbutanoate:NADP+ oxidoreductase (isomerizing) | NADP + 2,3-Dihydroxy-isovalerate <=> NADPH + H+ + 2-Oxo-3-hydroxyisovalerate | cytosol | 1.1.1.86 | ilvC | -

Genes: METVU_RS04715, ilvC, METVU_RS01700, hacB, leuD, hacA, leuC, aksF, leuB, ilvD